# RNA processing > organelle machinery > pre-mRNA splicing > plastidial RNA splicing > group-II intron splicing > CRS2-CAF splicing factor complexes > component CAF

Organism: Calamus simplicifolius
Source: MapMan bin assignment (PLAZA 5.0)

Genes assigned to this bin (2):
- CALSI_Maker00007278
- CALSI_Maker00020802

Identifier: 16.11.4.1.1.9.2
Parent bin: RNA processing > organelle machinery > pre-mRNA splicing > plastidial RNA splicing > group-II intron splicing > CRS2-CAF splicing factor complexes
